UDP-N-acetyl-alpha-D-glucosamine biosynthesis in Colletotrichum nymphaeae SA-01

Class: Nucleotide-sugar biosynthesis. Proteins placed by automatic annotation (unreviewed entries).

Sub-pathway: N-acetyl-alpha-D-glucosamine 1-phosphate from alpha-D-glucosamine 6-phosphate (route I)
Step 1 of 2: glucosamine-phosphate N-acetyltransferase (EC 2.3.1.4). Genes: CNYM01_07053 (A0A135T8T7)
  D-glucosamine 6-phosphate + acetyl-CoA = N-acetyl-D-glucosamine 6-phosphate + CoA + H(+) [RHEA:10292]
Step 2 of 2: phosphoacetylglucosamine mutase (EC 5.4.2.3). Genes: CNYM01_06039 (A0A135T3N9)
  N-acetyl-alpha-D-glucosamine 1-phosphate = N-acetyl-D-glucosamine 6-phosphate [RHEA:23804]

Sub-pathway: alpha-D-glucosamine 6-phosphate from D-fructose 6-phosphate
Step 1 of 1: glutamine--fructose-6-phosphate transaminase (isomerizing) (EC 2.6.1.16). Genes: CNYM01_11659 (A0A135SQN9)
  D-fructose 6-phosphate + L-glutamine = D-glucosamine 6-phosphate + L-glutamate [RHEA:13237]

Not placed at a step:
Other members. Genes: CNYM01_09222 (A0A135UD87)
